Oxidative Phosphorylation in Carnimonas nigrificans ATCC BAA 78
Subsystem of EMBL GEMs Carnimonas nigrificans ATCC BAA 78, a genome-scale metabolic model of Carnimonas nigrificans ATCC BAA 78. It holds 22 reactions and 49 genes.
The model file names no subsystems; reactions are grouped by the subsystem or pathway that their identifiers have in BiGG, VMH, KEGG or MetaCyc, so a group may be only a fragment of its pathway.

reaction | equation | compartment | EC | gene rule | PMID
ATP synthase (four protons for one ATP) (periplasm) | ADP [cytosol] + Phosphate [cytosol] + 4 H+ [periplasm] -> ATP [cytosol] + 3 H+ [cytosol] + H2O [cytosol] | several | 3.6.3.14 | WP_025733255.1 and WP_025733256.1 and WP_025733257.1 and WP_025733259.1 and WP_025733260.1 and WP_025733261.1 and WP_025733262.1 and WP_025733263.1 | -
Cytochrome oxidase bd (ubiquinol-8: 2 protons) (periplasm) | 2 H+ [cytosol] + 0.5 O2 [cytosol] + Ubiquinol-8 [cytosol] -> H2O [cytosol] + Ubiquinone-8 [cytosol] + 2 H+ [periplasm] | several | - | WP_025733362.1 and WP_034579101.1 | -
Cytochrome oxidase bo3 (ubiquinol-8: 2.5 protons) | 2.5 H+ [cytosol] + 0.5 O2 [cytosol] + Ubiquinol-8 [cytosol] -> H2O [cytosol] + Ubiquinone-8 [cytosol] + 2.5 H+ [extracellular space] | several | - | WP_025733356.1 and WP_025733357.1 and WP_025733359.1 and WP_051464855.1 | -
Cytochrome oxidase bo3 (ubiquinol-8: 4 protons) (periplasm) | 4 H+ [cytosol] + 0.5 O2 [cytosol] + Ubiquinol-8 [cytosol] -> H2O [cytosol] + Ubiquinone-8 [cytosol] + 4 H+ [periplasm] | several | - | WP_025733356.1 and WP_025733357.1 and WP_025733359.1 and WP_051464855.1 | -
Glycerol-3-phosphate dehydrogenase (ubiquinone-8) | Glycerol 3-phosphate + Ubiquinone-8 -> Dihydroxyacetone phosphate + Ubiquinol-8 | cytosol | - | WP_034579651.1 | -
Glucose dehydrogenase (ubiquinone-8 as acceptor) | Ubiquinone-8 [cytosol] + D-Glucose [extracellular space] + H2O [extracellular space] -> Ubiquinol-8 [cytosol] + D-Gluconate [extracellular space] + H+ [extracellular space] | several | - | WP_034577925.1 | -
Glucose dehydrogenase (ubiquinone-8 as acceptor) (periplasm) | Ubiquinone-8 [cytosol] + D-Glucose [periplasm] + H2O [periplasm] -> Ubiquinol-8 [cytosol] + D-Gluconate [periplasm] + H+ [periplasm] | several | - | WP_025732119.1 or WP_025733552.1 or WP_034577925.1 | -
D-lactate dehydrogenase | D-Lactate + Ubiquinone-8 -> Pyruvate + Ubiquinol-8 | cytosol | - | WP_025734013.1 | -
Pyruvate oxidase | H2O + Pyruvate + Ubiquinone-8 -> Acetate + CO2 + Ubiquinol-8 | cytosol | - | WP_025733094.1 | -
L-Lactate dehydrogenase (ubiquinone) | L-Lactate + Ubiquinone-8 -> Pyruvate + Ubiquinol-8 | cytosol | 1.1.2.3 | WP_025732654.1 or WP_025733289.1 | -
L-Lactate dehydrogenase (menaquinone) | L-Lactate + Menaquinone 8 -> Menaquinol 8 + Pyruvate | cytosol | 1.1.2.3 | WP_025732654.1 or WP_025733289.1 | -
NADH dehydrogenase (menaquinone-8 & 0 protons) | H+ + Menaquinone 8 + NADH -> Menaquinol 8 + NAD+ | cytosol | - | WP_025732619.1 or WP_025733999.1 | -
NADH dehydrogenase (ubiquinone-8 & 3 protons) (periplasm) | 4 H+ [cytosol] + NADH [cytosol] + Ubiquinone-8 [cytosol] -> NAD+ [cytosol] + Ubiquinol-8 [cytosol] + 3 H+ [periplasm] | several | 1.6.5.3 | WP_025733584.1 and WP_025733585.1 and WP_025733586.1 and WP_025733588.1 and WP_025733589.1 and WP_025733590.1 and WP_025733591.1 and WP_025733592.1 and WP_025733593.1 and WP_025733594.1 and WP_034579284.1 and WP_034579288.1 and WP_051464869.1 | -
NADH dehydrogenase (ubiquinone-8 ) | H+ + NADH + Ubiquinone-8 -> NAD+ + Ubiquinol-8 | cytosol | - | WP_025732619.1 | -
NADH dehydrogenase (demethylmenaquinone-8 & 0 protons) | 2-Demethylmenaquinone 8 + H+ + NADH -> 2-Demethylmenaquinol 8 + NAD+ | cytosol | - | WP_025732619.1 | -
NADPH Quinone Reductase (Ubiquinone-8) | H+ + NADPH + Ubiquinone-8 -> NADP+ + Ubiquinol-8 | cytosol | - | WP_025731781.1 | -
NADPH Quinone Reductase (Menaquinone-8) | H+ + Menaquinone 8 + NADPH -> Menaquinol 8 + NADP+ | cytosol | - | WP_025731781.1 or WP_025733999.1 | -
NADPH Quinone Reductase (2-Demethylmenaquinone-8) | 2-Demethylmenaquinone 8 + H+ + NADPH -> 2-Demethylmenaquinol 8 + NADP+ | cytosol | - | WP_025731781.1 | -
NAD transhydrogenase | NAD+ + NADPH -> NADH + NADP+ | cytosol | 1.6.1.3 | WP_025732932.1 | -
QRr | H+ + NADPH + Ubiquinone -> NADP+ + Ubiquinol | cytosol | - | WP_025732095.1 | -
Succinate dehydrogenase (irreversible) | Ubiquinone-8 + Succinate -> Fumarate + Ubiquinol-8 | cytosol | - | WP_025733853.1 and WP_025733854.1 and WP_025733855.1 and WP_025733856.1 | -
Thioredoxin reductase (NADPH) | H+ + NADPH + Oxidized thioredoxin -> NADP+ + Reduced thioredoxin | cytosol | 1.8.1.9 | WP_025732379.1 or WP_025732381.1 or WP_025732458.1 or WP_025733959.1 or (WP_025732379.1 and WP_025732381.1) or (WP_025732381.1 and WP_025732746.1) | -

Genes: WP_025733255.1, WP_025733256.1, WP_025733257.1, WP_025733259.1, WP_025733260.1, WP_025733261.1, WP_025733262.1, WP_025733263.1, WP_025733362.1, WP_034579101.1, WP_025733356.1, WP_025733357.1, WP_025733359.1, WP_051464855.1, WP_034579651.1, WP_034577925.1, WP_025732119.1, WP_025733552.1, WP_025734013.1, WP_025732654.1, WP_025733289.1, WP_025732619.1, WP_025733999.1, WP_025733584.1, WP_025733585.1, WP_025733586.1, WP_025733588.1, WP_025733589.1, WP_025733590.1, WP_025733591.1, WP_025733592.1, WP_025733593.1, WP_025733594.1, WP_034579284.1, WP_034579288.1, WP_051464869.1, WP_025731781.1, WP_025732932.1, WP_025733094.1, WP_025732095.1, WP_025733853.1, WP_025733854.1, WP_025733855.1, WP_025733856.1, WP_025732379.1, WP_025732381.1, WP_025732458.1, WP_025733959.1, WP_025732746.1